# Glycerophospholipid metabolism - Neopusillimonas aromaticivorans
KEGG pathway narm00564
Organism: Neopusillimonas aromaticivorans (Prokaryotes > Bacteria > Betaproteobacteria > Neopusillimonas)
The steps and any description are KEGG's general ones. This genome's genes are matched to them by orthology.
Only part of this genome's gene assignments is listed here.
Class: Metabolism > Lipid metabolism

## Reactions
1,2-Diacyl-sn-glycerol => Phosphatidate. ATP + 1,2-Diacyl-sn-glycerol <=> ADP + Phosphatidate (R02240, EC 2.7.1.107). Catalysed by diacylglycerol kinase (ATP): N7E01_16470.
sn-Glycerol 3-phosphate => 1-Acyl-sn-glycerol 3-phosphate. Acyl phosphate + sn-Glycerol 3-phosphate <=> 1-Acyl-sn-glycerol 3-phosphate + Orthophosphate (R12241, EC 2.3.1.275). Catalysed by acyl phosphate:glycerol-3-phosphate acyltransferase: plsY (N7E01_18065).
